Urate degradation in Gracilariopsis chorda

Class: Purine metabolism. Proteins placed by automatic annotation (unreviewed entries).

Sub-pathway: (S)-allantoin from urate
Step 3 of 3: 2-oxo-4-hydroxy-4-carboxy-5-ureidoimidazoline decarboxylase (EC 4.1.1.97). Genes: BWQ96_02300 (A0A2V3J0I5)
  5-hydroxy-2-oxo-4-ureido-2,5-dihydro-1H-imidazole-5-carboxylate + H(+) = (S)-allantoin + CO2 [RHEA:26301]

Not placed at a step:
Other members. Genes: BWQ96_04815 (A0A2V3IW86)
